A KEGG organism pathway
Organism: Nocardioides seonyuensis (Prokaryotes > Bacteria > Actinomycetota > Nocardioides)
The steps and any description are KEGG's general ones. This genome's genes are matched to them by orthology.
Only part of this genome's gene assignments is listed here.

[Reaction sequence 1]
1) Pyruvate + Thiamin diphosphate => 2-(alpha-Hydroxyethyl)thiamine diphosphate. Pyruvate + Thiamin diphosphate <=> 2-(alpha-Hydroxyethyl)thiamine diphosphate + CO2 (R00014, EC 1.2.4.1). Catalysed by pyruvate dehydrogenase E1 component: aceE (EXE58_15110).
2) 2-(alpha-Hydroxyethyl)thiamine diphosphate + Enzyme N6-(lipoyl)lysine <=> [Dihydrolipoyllysine-residue acetyltransferase] S-acetyldihydrolipoyllysine + Thiamin diphosphate (R03270, EC 1.2.4.1). Catalysed by pyruvate dehydrogenase E1 component: aceE.
3) [Dihydrolipoyllysine-residue acetyltransferase] S-acetyldihydrolipoyllysine <=> Acetyl-CoA + Enzyme N6-(dihydrolipoyl)lysine. Acetyl-CoA + Enzyme N6-(dihydrolipoyl)lysine <=> CoA + [Dihydrolipoyllysine-residue acetyltransferase] S-acetyldihydrolipoyllysine (R02569, EC 2.3.1.12). Catalysed by pyruvate dehydrogenase E2 component (dihydrolipoyllysine-residue acetyltransferase): sucB (EXE58_15925).
Alternative to steps 1-3: Pyruvate => Acetyl-CoA. Pyruvate + CoA + NAD+ <=> Acetyl-CoA + CO2 + NADH + H+ (R00209, EC 1.2.1.104). Catalysed by pyruvate dehydrogenase E1 component: aceE; dihydrolipoyl dehydrogenase: lpdA (EXE58_12810), lpdA (EXE58_15930); pyruvate dehydrogenase E2 component (dihydrolipoyllysine-residue acetyltransferase): sucB. Alternatively: 2 Reduced ferredoxin + Acetyl-CoA + CO2 + 2 H+ <=> 2 Oxidized ferredoxin + Pyruvate + CoA (R01196, EC 1.2.7.11). Catalysed by 2-oxoglutarate/2-oxoacid ferredoxin oxidoreductase subunit alpha: EXE58_05030; 2-oxoglutarate/2-oxoacid ferredoxin oxidoreductase subunit beta: EXE58_05035.
4) Enzyme N6-(dihydrolipoyl)lysine <=> Enzyme N6-(lipoyl)lysine. Enzyme N6-(dihydrolipoyl)lysine + NAD+ <=> Enzyme N6-(lipoyl)lysine + NADH + H+ (R07618, EC 1.8.1.4). Catalysed by dihydrolipoyl dehydrogenase: lpdA.

[Further reactions]
Pyruvate <=> Phosphoenolpyruvate. ATP + Pyruvate + Orthophosphate <=> AMP + Phosphoenolpyruvate + Diphosphate (R00206, EC 2.7.9.1). Catalysed by pyruvate, orthophosphate dikinase: EXE58_14400.
Acetyl phosphate <=> Acetate. ATP + Acetate <=> ADP + Acetyl phosphate (R00315, EC 2.7.2.1). Catalysed by acetate kinase: EXE58_10190.
Oxaloacetate <=> (S)-Malate. (S)-Malate + NAD+ <=> Oxaloacetate + NADH + H+ (R00342, EC 1.1.1.37). Catalysed by malate dehydrogenase: EXE58_12555.
Phosphoenolpyruvate => Pyruvate. ATP + Pyruvate <=> ADP + Phosphoenolpyruvate (R00200, EC 2.7.1.40). Catalysed by pyruvate kinase: pyk (EXE58_16325).
Acetate <=> Acetyl adenylate. ATP + Acetate <=> Diphosphate + Acetyl adenylate (R00316, EC 6.2.1.1). Catalysed by acetyl-CoA synthetase: acs (EXE58_06500), EXE58_10935, EXE58_14715.
Acetyl adenylate <=> Acetyl-CoA. Acetyl adenylate + CoA <=> AMP + Acetyl-CoA (R00236, EC 6.2.1.1). Catalysed by acetyl-CoA synthetase: acs, EXE58_10935, EXE58_14715.
Acetyl-CoA => Acetoacetyl-CoA. 2 Acetyl-CoA <=> CoA + Acetoacetyl-CoA (R00238, EC 2.3.1.9). Catalysed by acetyl-CoA C-acetyltransferase: EXE58_01840, EXE58_08925, EXE58_11175, EXE58_14375, EXE58_16915.
Acetyl-CoA => (S)-Malate. (S)-Malate + CoA <=> Acetyl-CoA + H2O + Glyoxylate (R00472, EC 2.3.3.9). Catalysed by malate synthase: aceB (EXE58_12340).
(S)-Malate <=> Pyruvate. (S)-Malate + NAD+ <=> Pyruvate + CO2 + NADH + H+ (R00214, EC 1.1.1.38). Catalysed by malate dehydrogenase (oxaloacetate-decarboxylating): EXE58_06975, EXE58_14095.
Acetyl-CoA => Malonyl-CoA. ATP + Acetyl-CoA + HCO3- <=> ADP + Orthophosphate + Malonyl-CoA (R00742, EC 6.4.1.2). Catalysed by acetyl-CoA/propionyl-CoA/long-chain acyl-CoA carboxylase, biotin carboxylase, biotin carboxyl carrier protein: EXE58_07755, EXE58_12850; acetyl-CoA/propionyl-CoA carboxylase carboxyl transferase subunit: EXE58_15080.
Acetyl-CoA => alpha-Isopropylmalate. alpha-Isopropylmalate + CoA <=> Acetyl-CoA + 3-Methyl-2-oxobutanoic acid + H2O (R01213, EC 2.3.3.13). Catalysed by 2-isopropylmalate synthase: EXE58_01285, leuA (EXE58_14865).
Phosphoenolpyruvate => Pyruvate. Nucleoside triphosphate + Pyruvate <=> NDP + Phosphoenolpyruvate (R02320, EC 2.7.1.40). Catalysed by pyruvate kinase: pyk.
Oxaloacetate <=> Phosphoenolpyruvate. GTP + Oxaloacetate <=> GDP + Phosphoenolpyruvate + CO2 (R00431, EC 4.1.1.32). Catalysed by phosphoenolpyruvate carboxykinase (GTP): EXE58_06915.
Oxaloacetate <=> Phosphoenolpyruvate. ITP + Oxaloacetate <=> IDP + Phosphoenolpyruvate + CO2 (R00726, EC 4.1.1.32). Catalysed by phosphoenolpyruvate carboxykinase (GTP): EXE58_06915.
(S)-Malate <=> Fumarate. (S)-Malate <=> Fumarate + H2O (R01082, EC 4.2.1.2). Catalysed by fumarate hydratase, class I: EXE58_03005; fumarate hydratase, class II: EXE58_03020.
Acetaldehyde <=> Acetate. Acetaldehyde + NAD+ + H2O <=> Acetate + NADH + H+ (R00710, EC 1.2.1.3). Catalysed by aldehyde dehydrogenase (NAD+): EXE58_12720.
(R)-S-Lactoylglutathione => (R)-Lactate. (R)-S-Lactoylglutathione + H2O <=> Glutathione + (R)-Lactate (R01736, EC 3.1.2.6). Catalysed by hydroxyacylglutathione hydrolase: EXE58_02275, EXE58_18500.

This pathway is Pyruvate metabolism - Nocardioides seonyuensis.
KEGG pathway nsn00620
Class: Metabolism > Carbohydrate metabolism

[Modules complete in this genome]
Pyruvate oxidation, pyruvate => acetyl-CoA (M00307)
